Organism: Spiroplasma litorale. Proteins placed by automatic annotation (unreviewed entries).

Member: glucose-6-phosphate isomerase (EC 5.3.1.9). Genes: pgi (SLITO_v1c02300, A0A0K1W0P9)
  alpha-D-glucose 6-phosphate = beta-D-fructose 6-phosphate [RHEA:11816]
Member: triose-phosphate isomerase (EC 5.3.1.1). Genes: tpiA (SLITO_v1c09380, A0A0K1W2J0)
  D-glyceraldehyde 3-phosphate = dihydroxyacetone phosphate [RHEA:18585]

Pathway: gluconeogenesis (carbohydrate biosynthesis) in Spiroplasma litorale.
